MapMan bin: Photosynthesis > photophosphorylation > photosystem II > repair and reassembly cycle > protease (FtsH1/5)
Species: Cucumis sativus
Database: MapMan bin assignment (MapMan store resource 536)
Identifier: 1.1.1.4.1
Parent bin: Photosynthesis > photophosphorylation > photosystem II > repair and reassembly cycle

Genes assigned to this bin (1):
- csav3_4g037130
